SRR22360834_bin.10 (ParkinsonLab/Chicken_microbiome): CDP-6-deoxy-D-gulose biosynthesis
Organism: Candidatus Heritagella intestinalis
5 reactions and 1 gene.

1. alpha-D-Glucose 1-phosphate 1,6-phosphomutase (rxn00704_c0), EC 5.4.2.2, 2.7.5.1
   Glucose-1-phosphate <-> D-glucose-6-phosphate  (cytosol)
   Genes: k141_26494_2805_4148

2. D-Ribose 1,5-phosphomutase (rxn00778_c0), EC 5.4.2.2, 2.7.5.1
   Ribose 1-phosphate <-> ribose-5-phosphate  (cytosol)
   Genes: k141_26494_2805_4148

3. alpha-D-Hexose 1-phosphate 1,6-phosphomutase (rxn02379_c0), EC 5.4.2.2, 2.7.5.1
   alpha-D-Hexose 1-phosphate <-> alpha-D-Hexose 6-phosphate  (cytosol)
   Genes: k141_26494_2805_4148

4. alpha-D-glucose 1,6-phosphomutase (rxn12204_c0), EC 5.4.2.2, 2.7.5.1
   Glucose-1-phosphate <-> beta-D-Glucose 6-phosphate  (cytosol)
   Genes: k141_26494_2805_4148

5. D-Ribose 1,5-phosphomutase (rxn15115_c0), EC 5.4.2.2, 2.7.5.1
   Ribose 1-phosphate <-> alpha-D-Ribose 5-phosphate  (cytosol)
   Genes: k141_26494_2805_4148